# Quorum sensing - Ekhidna algicida
KEGG pathway ealg02024
Organism: Ekhidna algicida (Prokaryotes > Bacteria > Bacteroidota > Ekhidna)
The steps and any description are KEGG's general ones. This genome's genes are matched to them by orthology.
Only part of this genome's gene assignments is listed here.
Class: Cellular Processes > Cellular community - prokaryotes

[Genes]
* secG (ACL8WY_18010): preprotein translocase subunit SecG [K03075]
